Organism: Thalassorhabdomicrobium marinisediminis. Proteins placed by automatic annotation (unreviewed entries).

Sub-pathway: L-lysine from L-alpha-aminoadipate (fungal route)
Step 3 of 3: saccharopine dehydrogenase (NAD(+), L-lysine-forming) (EC 1.5.1.7). Genes: DC363_04445 (A0A2T7G0E3)
  L-saccharopine + NAD(+) + H2O = L-lysine + 2-oxoglutarate + NADH + H(+) [RHEA:12440]

Pathway: L-lysine biosynthesis via AAA pathway (amino-acid biosynthesis) in Thalassorhabdomicrobium marinisediminis.
